DUMP biosynthesis in Ralstonia insidiosa

Class: Pyrimidine metabolism. Proteins placed by automatic annotation (unreviewed entries).

Sub-pathway: dUMP from dCTP (dUTP route)
Step 1 of 2: dCTP deaminase (EC 3.5.4.13). Genes: dcd (A9Y76_12635, A0A191ZYY1)
  dCTP + H2O + H(+) = dUTP + NH4(+) [RHEA:22680]
Step 2 of 2: dUTP diphosphatase (EC 3.6.1.23). Genes: dut (A9Y76_13170, A0A191ZZ10)
  dUTP + H2O = dUMP + diphosphate + H(+) [RHEA:10248]
